Coenzyme A biosynthesis in Pontibacter korlensis

Class: Cofactor biosynthesis. Proteins placed by automatic annotation (unreviewed entries).

Sub-pathway: CoA from (R)-pantothenate
Step 1 of 5: pantothenate kinase (EC 2.7.1.33). Genes: coaX (PKOR_06575, A0A0E3ZE94)
  (R)-pantothenate + ATP = (R)-4'-phosphopantothenate + ADP + H(+) [RHEA:16373]
Step 4 of 5: pantetheine-phosphate adenylyltransferase (EC 2.7.7.3). Genes: coaD (PKOR_17600, A0A0E3UXV7)
  (R)-4'-phosphopantetheine + ATP + H(+) = 3'-dephospho-CoA + diphosphate [RHEA:19801]
Step 5 of 5: dephospho-CoA kinase (EC 2.7.1.24). Genes: coaE (PKOR_06855, A0A0E3UWP8)
  3'-dephospho-CoA + ATP = ADP + CoA + H(+) [RHEA:18245]
